Tetrahydrofolate biosynthesis in Photobacterium sanctipauli

Class: Cofactor biosynthesis. Proteins placed by automatic annotation (unreviewed entries).

Sub-pathway: 2-amino-4-hydroxy-6-hydroxymethyl-7,8-dihydropteridine diphosphate from 7,8-dihydroneopterin triphosphate
Step 3 of 4: dihydroneopterin aldolase (EC 4.1.2.25); 7,8-dihydroneopterin epimerase (EC 5.1.99.8). Genes: folB (C9I98_20960, A0A2T3NIN3)
  7,8-dihydroneopterin = 6-hydroxymethyl-7,8-dihydropterin + glycolaldehyde [RHEA:10540]
  7,8-dihydroneopterin = 7,8-dihydromonapterin [RHEA:45328]

Sub-pathway: 7,8-dihydrofolate from 2-amino-4-hydroxy-6-hydroxymethyl-7,8-dihydropteridine diphosphate and 4-aminobenzoate
Step 2 of 2: tetrahydrofolate synthase (EC 6.3.2.17); dihydrofolate synthase (EC 6.3.2.12). Genes: C9I98_11130 (A0A2T3NT58)
  (6S)-5,6,7,8-tetrahydrofolyl-(gamma-L-Glu)(n) + L-glutamate + ATP = (6S)-5,6,7,8-tetrahydrofolyl-(gamma-L-Glu)(n+1) + ADP + phosphate + H(+) [RHEA:10580]
  7,8-dihydropteroate + L-glutamate + ATP = 7,8-dihydrofolate + ADP + phosphate + H(+) [RHEA:23584]
  (6R)-5,10-methylenetetrahydrofolyl-(gamma-L-Glu)(n) + L-glutamate + ATP = (6R)-5,10-methylenetetrahydrofolyl-(gamma-L-Glu)(n+1) + ADP + phosphate + H(+) [RHEA:51912]
  10-formyltetrahydrofolyl-(gamma-L-Glu)(n) + L-glutamate + ATP = 10-formyltetrahydrofolyl-(gamma-L-Glu)(n+1) + ADP + phosphate + H(+) [RHEA:51904]

Sub-pathway: 5,6,7,8-tetrahydrofolate from 7,8-dihydrofolate
Step 1 of 1: dihydrofolate reductase (EC 1.5.1.3). Genes: C9I98_21150 (A0A2T3NIY5)
  (6S)-5,6,7,8-tetrahydrofolate + NADP(+) = 7,8-dihydrofolate + NADPH + H(+) [RHEA:15009]

Not placed at a step:
Other members. Genes: folK (C9I98_20955, A0A2T3NIS1), folK (C9I98_15795, A0A2T3NQI8)
